Trehalose biosynthesis in Microvirga lotononidis

Class: Glycan biosynthesis. Proteins placed by automatic annotation (unreviewed entries).

Member: trehalose-phosphatase (EC 3.1.3.12). Genes: MicloDRAFT_00057490 (I4YM37)
  alpha,alpha-trehalose 6-phosphate + H2O = alpha,alpha-trehalose + phosphate [RHEA:23420]
Other members. Genes: MicloDRAFT_00047220 (I4YW02)
